One subsystem of EMBL GEMs Sphingobium yanoikuyae ATCC 51230, a genome-scale metabolic model of Sphingobium yanoikuyae ATCC 51230: 3 reactions and 1 gene.
The model file names no subsystems; reactions are grouped by the subsystem or pathway that their identifiers have in BiGG, VMH, KEGG or MetaCyc, so a group may be only a fragment of its pathway.

1. D Fructose 1 phosphate D glyceraldehyde 3 phosphate lyase, EC 4.1.2.13
   D-Fructose 1-phosphate <-> Dihydroxyacetone phosphate + D-Glyceraldehyde  (cytosol)

2. Mannose 1 phosphate guanylyltransferase, EC 2.7.7.13
   GTP + H+ + D-Mannose 1-phosphate -> GDP-D-mannose + Diphosphate  (cytosol)
   Genes: WP_004207171.1

3. D sorbitol dehydrogenase  D fructose producing, EC 1.1.1.15
   NAD+ + D-Sorbitol -> D-Fructose + H+ + NADH  (cytosol)

Subsystem: Fructose and mannose metabolism